Pentose phosphate pathway in Bifidobacterium tissieri

Class: Carbohydrate degradation. Proteins placed by automatic annotation (unreviewed entries).

Sub-pathway: D-ribose 5-phosphate from D-ribulose 5-phosphate (non-oxidative stage)
Step 1 of 1: ribose-5-phosphate isomerase (EC 5.3.1.6). Genes: rpiA (BTIS_1572, A0A261FDQ4)
  aldehydo-D-ribose 5-phosphate = D-ribulose 5-phosphate [RHEA:14657]

Sub-pathway: D-glyceraldehyde 3-phosphate and beta-D-fructose 6-phosphate from D-ribose 5-phosphate and D-xylulose 5-phosphate (non-oxidative stage)
Step 2 of 3: transaldolase (EC 2.2.1.2). Genes: tal (BTIS_1620, A0A261FCY1)
  D-sedoheptulose 7-phosphate + D-glyceraldehyde 3-phosphate = D-erythrose 4-phosphate + beta-D-fructose 6-phosphate [RHEA:17053]

Sub-pathway: D-ribulose 5-phosphate from D-glucose 6-phosphate (oxidative stage)
Step 1 of 3: glucose-6-phosphate dehydrogenase (NADP(+)) (EC 1.1.1.49); glucose-6-phosphate dehydrogenase [NAD(P)(+)] (EC 1.1.1.363). Genes: zwf (BTIS_1782, A0A261FC49)
  D-glucose 6-phosphate + NADP(+) = 6-phospho-D-glucono-1,5-lactone + NADPH + H(+) [RHEA:15841]
Step 2 of 3: 6-phosphogluconolactonase (EC 3.1.1.31). Genes: pgl (BTIS_2194, A0A261F8D1)
  6-phospho-D-glucono-1,5-lactone + H2O = 6-phospho-D-gluconate + H(+) [RHEA:12556]
Step 3 of 3: phosphogluconate dehydrogenase (NADP(+)-dependent, decarboxylating) (EC 1.1.1.44). Genes: BTIS_2195 (A0A261F8E4)
  6-phospho-D-gluconate + NADP(+) = D-ribulose 5-phosphate + CO2 + NADPH [RHEA:10116]
